# Glycosphingolipid biosynthesis - globo and isoglobo series - Bubalus bubalis (water buffalo)
KEGG pathway bbub00603
Organism: Bubalus bubalis (water buffalo) (Eukaryotes > Animals > Mammals > Artiodactyla)
The steps and any description are KEGG's general ones. This genome's genes are matched to them by orthology.
Class: Metabolism > Glycan biosynthesis and metabolism

Glycosphingolipid biosynthesis, globo-series, LacCer => Gb4Cer (module M00068, complete in this genome):
Step 1: Lactosylceramide => Globotriaosylceramide. UDP-D-galactose + Lactosylceramide <=> UDP + Globotriaosylceramide (R05960, EC 2.4.1.228). Catalysed by lactosylceramide 4-alpha-galactosyltransferase: A4GALT (123465734).
Step 2: Globotriaosylceramide => Globoside. UDP-N-acetyl-D-galactosamine + Globotriaosylceramide <=> UDP + Globoside (R05962, EC 2.4.1.79). Catalysed by galactosylgalactosylglucosylceramide beta-D-acetylgalactosaminyltransferase: B3GALNT1 (102399951).

Further reactions:
- Lactosylceramide => iGb3-Cer. UDP-D-galactose + Lactosylceramide <=> UDP + iGb3-Cer (R11320, EC 2.4.1.87). Catalysed by alpha-1,3-galactosyltransferase 2: A3GALT2 (102402563).
- iGb3-Cer => iGb4-Cer. UDP-N-acetyl-D-galactosamine + iGb3-Cer <=> UDP + iGb4-Cer (R11321, EC 2.4.1.79). Catalysed by galactosylgalactosylglucosylceramide beta-D-acetylgalactosaminyltransferase: B3GALNT1.
- iGb4-Cer => (Gal)2 (GalNAc)2 (Glc)1 (Cer)1. UDP-N-acetyl-D-galactosamine + iGb4-Cer <=> UDP + G02977 (R11322, EC 2.4.1.88). Catalysed by globoside alpha-N-acetylgalactosaminyltransferase: GBGT1 (102405974).
- Globotriaosylceramide => Lactosylceramide. H2O + Globotriaosylceramide <=> D-Galactose + Lactosylceramide (R05961, EC 3.2.1.22). Catalysed by alpha-galactosidase: GLA (102398241).
- Globoside => Globotriaosylceramide. H2O + Globoside <=> N-Acetyl-D-galactosamine + Globotriaosylceramide (R05963, EC 3.2.1.52). Catalysed by hexosaminidase: 102398732, 102407744, HEXA (102412255).
- Globoside => Galactosylgloboside. UDP-D-galactose + Globoside <=> UDP + Galactosylgloboside (R05964, EC 2.4.1.-). Catalysed by beta-1,3-galactosyltransferase 5: B3GALT5 (102395629).
- (Gal)4 (GalNAc)1 (Glc)1 (GlcNAc)1 (Cer)1 => (Gal)4 (GalNAc)1 (Glc)1 (GlcNAc)1 (LFuc)1 (Cer)1. GDP-L-fucose + G00103 <=> GDP + G00104 (R05904, EC 2.4.1.152). Catalysed by 4-galactosyl-N-acetylglucosaminide 3-alpha-L-fucosyltransferase: FUT9 (102409102).
- Galactosylgloboside => Monosialylgalactosylgloboside. CMP-N-acetylneuraminate + Galactosylgloboside <=> CMP + Monosialylgalactosylgloboside (R05967, EC 2.4.3.2). Catalysed by beta-galactoside alpha-2,3-sialyltransferase (sialyltransferase 4A): ST3GAL1 (102416340); beta-galactoside alpha-2,3-sialyltransferase (sialyltransferase 4B): ST3GAL2 (102412710).
- Monosialylgalactosylgloboside => V3(NeuAc)2-Gb5Cer. Monosialylgalactosylgloboside + CMP-N-acetylneuraminate <=> V3(NeuAc)2-Gb5Cer + CMP (R13175, EC 2.4.3.8). Catalysed by alpha-N-acetylneuraminate alpha-2,8-sialyltransferase (sialyltransferase 8A): ST8SIA1 (102401968).
- Galactosylgloboside => Globo-H. GDP-L-fucose + Galactosylgloboside <=> GDP + Globo-H (R05968, EC 2.4.1.69). Catalysed by galactoside 2-L-fucosyltransferase 1/2: FUT2 (102393140), FUT1 (102395162), 102410181.
- Globo-H => Globo-A. Globo-H + UDP-N-acetyl-D-galactosamine <=> Globo-A + UDP (R13171, EC 2.4.1.40). Catalysed by histo-blood group ABO system transferase: ABO (102414923).
- Globo-H => Globo-B. Globo-H + UDP-D-galactose <=> Globo-B + UDP (R13172, EC 2.4.1.37). Catalysed by histo-blood group ABO system transferase: ABO.
- Globoside => Forssman antigen. UDP-N-acetyl-D-galactosamine + Globoside <=> UDP + Forssman antigen (R05965, EC 2.4.1.88). Catalysed by globoside alpha-N-acetylgalactosaminyltransferase: GBGT1.
- Forssman antigen => Globoside. H2O + Forssman antigen <=> N-Acetyl-D-galactosamine + Globoside (R05966, EC 3.2.1.49). Catalysed by alpha-N-acetylgalactosaminidase: NAGA (102404704).
- Globoside => IV4-alpha-Gal-Gb4Cer. UDP-D-galactose + Globoside <=> UDP + IV4-alpha-Gal-Gb4Cer (R11376, EC 2.4.1.228). Catalysed by lactosylceramide 4-alpha-galactosyltransferase: A4GALT.
- IV4-alpha-Gal-Gb4Cer => NORint. UDP-N-acetyl-D-galactosamine + IV4-alpha-Gal-Gb4Cer <=> UDP + NORint (R11379, EC 2.4.1.79). Catalysed by galactosylgalactosylglucosylceramide beta-D-acetylgalactosaminyltransferase: B3GALNT1.
- NORint => NOR2 antigen. UDP-D-galactose + NORint <=> UDP + NOR2 antigen (R11377, EC 2.4.1.228). Catalysed by lactosylceramide 4-alpha-galactosyltransferase: A4GALT.

Modules complete in this genome:
- Glycosphingolipid biosynthesis, globo-series, LacCer => Gb4Cer (M00068)
